Molybdopterin biosynthesis in Botrytis fragariae

Class: Cofactor biosynthesis. Proteins placed by automatic annotation (unreviewed entries).

Member: molybdopterin synthase (EC 2.8.1.12). Genes: cnxH (Bfra_007040, A0A8H6AIF1)
  2 [molybdopterin-synthase sulfur-carrier protein]-C-terminal-Gly-aminoethanethioate + cyclic pyranopterin phosphate + H2O = molybdopterin + 2 [molybdopterin-synthase sulfur-carrier protein]-C-terminal Gly-Gly + 2 H(+) [RHEA:26333]
Member: molybdopterin-synthase adenylyltransferase (EC 2.7.7.80); molybdopterin synthase sulfurtransferase (EC 2.8.1.11). Genes: uba4 (Bfra_000097, A0A8H6B2F9)
  [molybdopterin-synthase sulfur-carrier protein]-C-terminal Gly-Gly + ATP + H(+) = [molybdopterin-synthase sulfur-carrier protein]-C-terminal Gly-Gly-AMP + diphosphate [RHEA:43616]
  [molybdopterin-synthase sulfur-carrier protein]-C-terminal Gly-Gly-AMP + S-sulfanyl-L-cysteinyl-[cysteine desulfurase] + AH2 = [molybdopterin-synthase sulfur-carrier protein]-C-terminal-Gly-aminoethanethioate + L-cysteinyl-[cysteine desulfurase] + A + AMP + 2 H(+) [RHEA:48612]
Member: cyclic pyranopterin monophosphate synthase (EC 4.6.1.17); GTP 3',8-cyclase (EC 4.1.99.22). Genes: Bfra_005407 (A0A8H6AUX5)
  (8S)-3',8-cyclo-7,8-dihydroguanosine 5'-triphosphate = cyclic pyranopterin phosphate + diphosphate [RHEA:49580]
  GTP + AH2 + S-adenosyl-L-methionine = (8S)-3',8-cyclo-7,8-dihydroguanosine 5'-triphosphate + 5'-deoxyadenosine + L-methionine + A + H(+) [RHEA:49576]
Other members. Genes: Bfra_005939 (A0A8H6AS58), cnxG (Bfra_000821, A0A8H6ENI4)
